Calvin cycle

Organism: Solanum tuberosum
Source: PotatoCyc_SGN Gramene table (computationally predicted pathway/genome database)

Identifier: CALVIN-PWY
Synonyms: photosynthetic dark reactions; photosynthetic CO2 fixation; reductive pentose phosphate pathway; Calvin cycle; photosynthesis - dark reaction; carbon fixation; Calvin-Benson cycle
Pathway class: Autotrophic CO2 Fixation; Sugar Biosynthesis
Evidence in the reference record: computational

Summary (from the reference record of this pathway):
General Information: Rubisco (ribulose bisphosphate carboxylase/oxygenase) is a bifunctional enzyme that catalyzes both the carboxylation and oxygenation of D-ribulose-1,5-bisphosphate (RuBP). The carboxylation process is generally known as CO2 fixation (this pathway) whereas the oxygenation process is known as photorespiration (photorespiration). This pathway is the only pathway in plants that can catalyze the net fixation of CO2. Indeed, globally through the action of the metabolic process, three molecules CO2 are combined along with one Pi into a three-carbon sugar phosphate (D-glyceraldehyde 3-phosphate and glycerone phosphate, which interconvert and are also known as triose-P). This cycle occurs in the stroma of the chloroplasts. It is composed of 13 reactions catalyzed by 11 enzymes. The pathway has three distinct phases: (i) one of the major steps of the pathway is the carboxylation of RuBP by Rubisco into two molecules of 3-phospho-D-glycerate; (ii) the reduction of 3-phospho-D-glycerate into triose-P; and (iii) the regeneration of the primary acceptor RuBP. As a result, it takes three turns of the cycle to generate one net molecule of triose-P. This triose-P can have several fates: it can be used (i) to generate more RuBP (five turns of the cycle will generate an additional RuBP molecule if triose-P is reinvested); (ii) to produce starch in the chloroplast (see starch biosynthesis); (iii) to produce sucrose (see PWYQT-4428); or (iv) to be converted into 3-phospho-D-glycerate, thereby generating ATP and reductant [NAD(P)H] (Note: the latter two conversions occur in the cytosol and require triose-P to be exported from the chloroplast via the phosphate translocator in exchange from Pi from the cytosol). The Calvin cycle has many regulatory points of control, some of which are reviewed in. Three factors will be noted here that determine the rate of cycling of the pathway: (i) the rate of utilization of triose-P for the synthesis of carbohydrates and other compounds, (ii) light by way of the electron transport at the level of the redox regulation by the thioredoxin system, the modulation of enzymatic activity by NADPH and ATP, and changes in stromal pH and Mg2+; and (iii) the regulation of Rubisco by CO2 (of which the regulation by CPDQT-10 is an element; see CA1P biosynthesis).

Reaction steps:
1. glycerone phosphate + D-glyceraldehyde 3-phosphate <=> β-D-fructofuranose 1,6-bisphosphate (EC 4.1.2.13; F16ALDOLASE-RXN)
   enzyme: FRUCTOSE BISPHOSPHATE ALDOLASE, encoded by SGNU286915, SGNU269227, SGNU286917, SGNU269226
   enzyme: FRUCTOSE-BISPHOSPHATE ALDOLASE, encoded by SGNU268532, SGNU268113, SGNU268787, SGNU271292, SGNU288110, SGNU286664, SGNU268788, SGNU268786
   enzyme: ALDOLASE, encoded by SGNU275307
   follows step 9
2. β-D-fructofuranose 1,6-bisphosphate + H2O => β-D-fructofuranose 6-phosphate + phosphate (EC 3.1.3.11; F16BDEPHOS-RXN; location: periplasm (sensu Gram-negative Bacteria), cytosol)
   enzyme: FRUCTOSE-BISPHOSPHATASE, encoded by SGNU296625, SGNU287718, SGNU270155, SGNU277852, SGNU289679, SGNU293592, SGNU270156
3. β-D-fructofuranose 6-phosphate + D-glyceraldehyde 3-phosphate <=> D-erythrose 4-phosphate + D-xylulose 5-phosphate (EC 2.2.1.1; 2TRANSKETO-RXN)
   enzyme: TRANSKETOLASE, encoded by SGNU268937, SGNU268935
4. D-xylulose 5-phosphate <=> D-ribulose 5-phosphate (EC 5.1.3.1; RIBULP3EPIM-RXN)
   enzyme: D-RIBULOSE-5-PHOSPHATE 3-EPIMERASE, encoded by SGNU273753
   follows step 12
5. D-ribulose 5-phosphate + ATP => H+ + D-ribulose-1,5-bisphosphate + ADP (EC 2.7.1.19; PHOSPHORIBULOKINASE-RXN)
   enzyme: PHOSPHORIBULOKINASE, encoded by SGNU287733, SGNU270203, SGNU287734
   follows step 13
6. D-ribulose-1,5-bisphosphate + CO2 + H2O => 2 3-phospho-D-glycerate + 2 H+ (EC 4.1.1.39; RIBULOSE-BISPHOSPHATE-CARBOXYLASE-RXN)
   enzyme: ribulose bisphosphate carboxylase/oxygenase, encoded by SGNU281378, SGNU290747, SGNU281212, SGNU285489, SGNU281231, SGNU281207, SGNU281361, SGNU281209, SGNU281208, SGNU290758, SGNU281366
7. 3-phospho-D-glycerate + ATP <=> 3-phospho-D-glyceroyl phosphate + ADP (EC 2.7.2.3; PHOSGLYPHOS-RXN)
   enzyme: PHOSPHOGLYCERATE KINASE, encoded by SGNU269260, SGNU268934, SGNU287288
8. 3-phospho-D-glyceroyl phosphate + NADPH + H+ => D-glyceraldehyde 3-phosphate + phosphate + NADP+ (EC 1.2.1.13; 1.2.1.13-RXN)
   no enzyme is linked to this step in the database
9. D-glyceraldehyde 3-phosphate <=> glycerone phosphate (EC 5.3.1.1; TRIOSEPISOMERIZATION-RXN)
   enzyme: TRIOSEPHOSPHATE ISOMERASE, encoded by SGNU268999, SGNU268998, SGNU268997
10. D-sedoheptulose 1,7-bisphosphate <=> glycerone phosphate + D-erythrose 4-phosphate (EC 4.1.2.13; SEDOBISALDOL-RXN)
   no enzyme is linked to this step in the database
11. H2O + D-sedoheptulose 1,7-bisphosphate => D-sedoheptulose 7-phosphate + phosphate (EC 3.1.3.37; SEDOHEPTULOSE-BISPHOSPHATASE-RXN)
   enzyme: SEDOHEPTULOSE-BISPHOSPHATASE, encoded by SGNU288401, SGNU272248
12. D-sedoheptulose 7-phosphate + D-glyceraldehyde 3-phosphate <=> D-ribose 5-phosphate + D-xylulose 5-phosphate (EC 2.2.1.1; 1TRANSKETO-RXN)
   enzyme: TRANSKETOLASE, encoded by SGNU268937, SGNU268935
13. D-ribose 5-phosphate <=> D-ribulose 5-phosphate (EC 5.3.1.6; RIB5PISOM-RXN)
   enzyme: RIBOSE 5-PHOSPHATE ISOMERASE, encoded by SGNU296856, SGNU275639, SGNU284704

Genes (48): SGNU286915, SGNU268532, SGNU269227, SGNU286917, SGNU268113, SGNU268787, SGNU269226, SGNU271292, SGNU288110, SGNU275307, SGNU286664, SGNU268788, SGNU268786, SGNU296625, SGNU287718, SGNU270155, SGNU277852, SGNU289679, SGNU293592, SGNU270156, SGNU268937, SGNU268935, SGNU273753, SGNU287733, SGNU270203, SGNU287734, SGNU281378, SGNU290747, SGNU281212, SGNU285489, SGNU281231, SGNU281207, SGNU281361, SGNU281209, SGNU281208, SGNU290758, SGNU281366, SGNU269260, SGNU268934, SGNU287288, SGNU268999, SGNU268998, SGNU268997, SGNU288401, SGNU272248, SGNU296856, SGNU275639, SGNU284704
